A KEGG organism pathway
Organism: Streptomyces koelreuteriae (Prokaryotes > Bacteria > Actinomycetota > Streptomyces)
Projected from a reference pathway through KEGG orthologs, so not all of it need apply to this organism.

Reactions
epsilon-Caprolactone => 6-Hydroxyhexanoic acid. epsilon-Caprolactone + H2O <=> 6-Hydroxyhexanoic acid (R03751, EC 3.1.1.17). Catalysed by gluconolactonase: KJK29_21550.
Adipate semialdehyde => Adipate. Adipate semialdehyde + NADP+ + H2O <=> Adipate + NADPH + H+ (R05099, EC 1.2.1.4). Catalysed by NADP-dependent aldehyde dehydrogenase: KJK29_29860.
5-Carboxy-2-pentenoyl-CoA => (3S)-3-Hydroxyadipyl-CoA. 5-Carboxy-2-pentenoyl-CoA + H2O <=> (3S)-3-Hydroxyadipyl-CoA (R06942, EC 4.2.1.17). Catalysed by enoyl-CoA hydratase: KJK29_00940, KJK29_10425; 3-hydroxyacyl-CoA dehydrogenase / enoyl-CoA hydratase / 3-hydroxybutyryl-CoA epimerase: KJK29_04350.
(3S)-3-Hydroxyadipyl-CoA => 3-Oxoadipyl-CoA. (3S)-3-Hydroxyadipyl-CoA + NAD+ <=> 3-Oxoadipyl-CoA + NADH + H+ (R06941, EC 1.1.1.35). Catalysed by 3-hydroxyacyl-CoA dehydrogenase / enoyl-CoA hydratase / 3-hydroxybutyryl-CoA epimerase: KJK29_04350.

Name of this pathway: Caprolactam degradation - Streptomyces koelreuteriae
KEGG pathway skg00930
Class: Metabolism > Xenobiotics biodegradation and metabolism
